# Fatty acid degradation - Methanolacinia petrolearia
KEGG pathway mpi00071
Organism: Methanolacinia petrolearia (Prokaryotes > Archaea > Methanobacteriota > Methanolacinia)
Projected from a reference pathway through KEGG orthologs, so not all of it need apply to this organism.
Class: Metabolism > Lipid metabolism

Reactions
3-Oxohexanoyl-CoA <=> Butanoyl-CoA + Acetyl-CoA. Acetyl-CoA + Butanoyl-CoA <=> CoA + 3-Oxohexanoyl-CoA (R01177, EC 2.3.1.9). Catalysed by acetyl-CoA C-acetyltransferase: Mpet_0551.
Acetoacetyl-CoA <=> Acetyl-CoA. 2 Acetyl-CoA <=> CoA + Acetoacetyl-CoA (R00238, EC 2.3.1.9). Catalysed by acetyl-CoA C-acetyltransferase: Mpet_0551.
Hexadecanoic acid <=> Palmitoyl-CoA. ATP + Hexadecanoic acid + CoA <=> AMP + Palmitoyl-CoA + Diphosphate (R01280, EC 6.2.1.3). Catalysed by long-chain-fatty-acid---CoA ligase: Mpet_1896.

Modules complete in this genome
beta-Oxidation, acyl-CoA synthesis (M00086)
